Regulon: ORGLA11G0215100 targets (part 1 of 2)
Species: Oryza glaberrima
Database: PlantRegMap

Genes with the motif in their promoter (2422):
EPlOGLG00000000192, EPlOGLG00000000273, EPlOGLG00000000274, EPlOGLG00000000275, EPlOGLG00000000329, EPlOGLG00000000332, EPlOGLG00000000333, EPlOGLG00000000335, EPlOGLG00000000336, EPlOGLG00000000337, EPlOGLG00000000338, EPlOGLG00000000339, EPlOGLG00000000391, EPlOGLG00000000393, EPlOGLG00000000394, EPlOGLG00000000439, EPlOGLG00000000440, EPlOGLG00000000443, EPlOGLG00000000445, EPlOGLG00000000524, EPlOGLG00000000527, EPlOGLG00000000587, EPlOGLG00000000666, EPlOGLG00000000699, EPlOGLG00000000700,
EPlOGLG00000000701, EPlOGLG00000000815, EPlOGLG00000000819, EPlOGLG00000000833, EPlOGLG00000000837, EPlOGLG00000000846, EPlOGLG00000000919, EPlOGLG00000001016, EPlOGLG00000001017, EPlOGLG00000001039, EPlOGLG00000001040, EPlOGLG00000001073, EPlOGLG00000001082, EPlOGLG00000001084, EPlOGLG00000001100, EPlOGLG00000001121, EPlOGLG00000001123, EPlOGLG00000001131, EPlOGLG00000001134, EPlOGLG00000001137, EPlOGLG00000001169, EPlOGLG00000001228, EPlOGLG00000001278, EPlOGLG00000001308, EPlOGLG00000001328,
EPlOGLG00000001348, EPlOGLG00000001391, EPlOGLG00000001463, EPlOGLG00000001521, EPlOGLG00000001566, EPlOGLG00000001610, EPlOGLG00000001668, EPlOGLG00000001669, EPlOGLG00000001676, EPlOGLG00000001808, EPlOGLG00000001812, EPlOGLG00000001814, EPlOGLG00000001815, EPlOGLG00000001851, EPlOGLG00000001853, EPlOGLG00000001854, EPlOGLG00000001858, EPlOGLG00000001878, EPlOGLG00000001903, EPlOGLG00000001904, EPlOGLG00000001927, EPlOGLG00000001961, EPlOGLG00000001968, EPlOGLG00000001972, EPlOGLG00000001982,
EPlOGLG00000002003, EPlOGLG00000002020, EPlOGLG00000002234, EPlOGLG00000002240, EPlOGLG00000002252, EPlOGLG00000002287, EPlOGLG00000002314, EPlOGLG00000002331, EPlOGLG00000002401, EPlOGLG00000002483, EPlOGLG00000002490, EPlOGLG00000002589, EPlOGLG00000002590, EPlOGLG00000002593, EPlOGLG00000002594, EPlOGLG00000002595, EPlOGLG00000002596, EPlOGLG00000002597, EPlOGLG00000002598, EPlOGLG00000002599, EPlOGLG00000002600, EPlOGLG00000002603, EPlOGLG00000002604, EPlOGLG00000002606, EPlOGLG00000002607,
EPlOGLG00000002608, EPlOGLG00000002609, EPlOGLG00000002611, EPlOGLG00000002612, EPlOGLG00000002613, EPlOGLG00000002615, EPlOGLG00000002617, EPlOGLG00000002618, EPlOGLG00000002620, EPlOGLG00000002621, EPlOGLG00000002626, EPlOGLG00000002627, EPlOGLG00000002628, EPlOGLG00000002629, EPlOGLG00000002630, EPlOGLG00000002632, EPlOGLG00000002635, EPlOGLG00000002636, EPlOGLG00000002637, EPlOGLG00000002638, EPlOGLG00000002642, EPlOGLG00000002643, EPlOGLG00000002645, EPlOGLG00000002648, EPlOGLG00000002649,
EPlOGLG00000002650, EPlOGLG00000002651, EPlOGLG00000002653, EPlOGLG00000002654, EPlOGLG00000002656, EPlOGLG00000002658, EPlOGLG00000002660, EPlOGLG00000002662, EPlOGLG00000002664, EPlOGLG00000002667, EPlOGLG00000002669, EPlOGLG00000002670, EPlOGLG00000002671, EPlOGLG00000002672, EPlOGLG00000002673, EPlOGLG00000002674, EPlOGLG00000002679, EPlOGLG00000002680, EPlOGLG00000002681, EPlOGLG00000002683, EPlOGLG00000002685, EPlOGLG00000002686, EPlOGLG00000002687, EPlOGLG00000002688, EPlOGLG00000002696,
EPlOGLG00000002697, EPlOGLG00000002698, EPlOGLG00000002701, EPlOGLG00000002702, EPlOGLG00000002705, EPlOGLG00000002706, EPlOGLG00000002708, EPlOGLG00000002709, EPlOGLG00000002710, EPlOGLG00000002711, EPlOGLG00000002714, EPlOGLG00000002716, EPlOGLG00000002720, EPlOGLG00000002724, EPlOGLG00000002727, EPlOGLG00000002728, EPlOGLG00000002732, EPlOGLG00000002735, EPlOGLG00000002738, EPlOGLG00000002739, EPlOGLG00000002744, EPlOGLG00000002748, EPlOGLG00000002752, EPlOGLG00000002763, EPlOGLG00000002764,
EPlOGLG00000002765, EPlOGLG00000002769, EPlOGLG00000002774, EPlOGLG00000002783, EPlOGLG00000002787, EPlOGLG00000002789, EPlOGLG00000002792, EPlOGLG00000002813, EPlOGLG00000002819, EPlOGLG00000002822, EPlOGLG00000002827, EPlOGLG00000002829, EPlOGLG00000002837, EPlOGLG00000002841, EPlOGLG00000002859, EPlOGLG00000002863, EPlOGLG00000002864, EPlOGLG00000002871, EPlOGLG00000002873, EPlOGLG00000002877, EPlOGLG00000002879, EPlOGLG00000002890, EPlOGLG00000002894, EPlOGLG00000002898, EPlOGLG00000002907,
EPlOGLG00000002922, EPlOGLG00000002925, EPlOGLG00000002928, EPlOGLG00000002934, EPlOGLG00000002936, EPlOGLG00000002939, EPlOGLG00000002940, EPlOGLG00000002942, EPlOGLG00000002961, EPlOGLG00000002970, EPlOGLG00000002972, EPlOGLG00000002977, EPlOGLG00000002979, EPlOGLG00000002980, EPlOGLG00000002981, EPlOGLG00000002987, EPlOGLG00000002995, EPlOGLG00000003005, EPlOGLG00000003011, EPlOGLG00000003033, EPlOGLG00000003034, EPlOGLG00000003035, EPlOGLG00000003038, EPlOGLG00000003043, EPlOGLG00000003050,
EPlOGLG00000003058, EPlOGLG00000003059, EPlOGLG00000003062, EPlOGLG00000003077, EPlOGLG00000003079, EPlOGLG00000003100, EPlOGLG00000003114, EPlOGLG00000003131, EPlOGLG00000003163, EPlOGLG00000003457, EPlOGLG00000003563, EPlOGLG00000003585, EPlOGLG00000003796, EPlOGLG00000003870, EPlOGLG00000003950, EPlOGLG00000003951, EPlOGLG00000004005, EPlOGLG00000004098, EPlOGLG00000004126, EPlOGLG00000004156, EPlOGLG00000004216, EPlOGLG00000004218, EPlOGLG00000004237, EPlOGLG00000004240, EPlOGLG00000004242,
EPlOGLG00000004243, EPlOGLG00000004244, EPlOGLG00000004251, EPlOGLG00000004261, EPlOGLG00000004264, EPlOGLG00000004295, EPlOGLG00000004302, EPlOGLG00000004306, EPlOGLG00000004327, EPlOGLG00000004332, EPlOGLG00000004337, EPlOGLG00000004341, EPlOGLG00000004348, EPlOGLG00000004355, EPlOGLG00000004361, EPlOGLG00000004362, EPlOGLG00000004374, EPlOGLG00000004386, EPlOGLG00000004389, EPlOGLG00000004396, EPlOGLG00000004398, EPlOGLG00000004408, EPlOGLG00000004413, EPlOGLG00000004442, EPlOGLG00000004443,
EPlOGLG00000004496, EPlOGLG00000004560, EPlOGLG00000004690, EPlOGLG00000004717, EPlOGLG00000004846, EPlOGLG00000004886, EPlOGLG00000004914, EPlOGLG00000004927, EPlOGLG00000004952, EPlOGLG00000005052, EPlOGLG00000005098, EPlOGLG00000005133, EPlOGLG00000005190, EPlOGLG00000005331, EPlOGLG00000005352, EPlOGLG00000005358, EPlOGLG00000005425, EPlOGLG00000005498, EPlOGLG00000005552, EPlOGLG00000005570, EPlOGLG00000005589, EPlOGLG00000005722, EPlOGLG00000005734, EPlOGLG00000005748, EPlOGLG00000005777,
EPlOGLG00000005872, EPlOGLG00000005885, EPlOGLG00000005908, EPlOGLG00000005981, EPlOGLG00000006027, EPlOGLG00000006086, EPlOGLG00000006106, EPlOGLG00000006185, EPlOGLG00000006310, EPlOGLG00000006313, EPlOGLG00000006616, EPlOGLG00000006695, EPlOGLG00000006700, EPlOGLG00000006780, EPlOGLG00000006827, EPlOGLG00000006881, EPlOGLG00000006943, EPlOGLG00000006988, EPlOGLG00000007044, EPlOGLG00000007096, EPlOGLG00000007099, EPlOGLG00000007207, EPlOGLG00000007209, EPlOGLG00000007257, EPlOGLG00000007430,
EPlOGLG00000007433, EPlOGLG00000007541, EPlOGLG00000007576, EPlOGLG00000007586, EPlOGLG00000007733, EPlOGLG00000007738, EPlOGLG00000007756, EPlOGLG00000007845, EPlOGLG00000007969, EPlOGLG00000007990, EPlOGLG00000008195, EPlOGLG00000008345, EPlOGLG00000008418, EPlOGLG00000008498, EPlOGLG00000008714, EPlOGLG00000008718, EPlOGLG00000008762, EPlOGLG00000008796, EPlOGLG00000008804, EPlOGLG00000008886, EPlOGLG00000008901, EPlOGLG00000008910, EPlOGLG00000008916, EPlOGLG00000008939, EPlOGLG00000009032,
EPlOGLG00000009083, EPlOGLG00000009108, EPlOGLG00000009134, EPlOGLG00000009161, EPlOGLG00000009223, EPlOGLG00000009253, EPlOGLG00000009451, EPlOGLG00000009468, EPlOGLG00000009490, EPlOGLG00000009528, EPlOGLG00000009560, EPlOGLG00000009689, EPlOGLG00000009870, EPlOGLG00000009899, EPlOGLG00000009913, EPlOGLG00000010014, EPlOGLG00000010044, EPlOGLG00000010081, EPlOGLG00000010106, EPlOGLG00000010156, EPlOGLG00000010172, EPlOGLG00000010200, EPlOGLG00000010239, EPlOGLG00000010242, EPlOGLG00000010282,
EPlOGLG00000010327, EPlOGLG00000010384, EPlOGLG00000010412, EPlOGLG00000010487, EPlOGLG00000010556, EPlOGLG00000010579, EPlOGLG00000010594, EPlOGLG00000010597, EPlOGLG00000010818, EPlOGLG00000010830, EPlOGLG00000010875, EPlOGLG00000011094, EPlOGLG00000011100, EPlOGLG00000011113, EPlOGLG00000011138, EPlOGLG00000011192, EPlOGLG00000011316, EPlOGLG00000011341, EPlOGLG00000011401, EPlOGLG00000011417, EPlOGLG00000011455, EPlOGLG00000011485, EPlOGLG00000011530, EPlOGLG00000011620, EPlOGLG00000011642,
EPlOGLG00000011706, EPlOGLG00000011864, EPlOGLG00000011885, EPlOGLG00000012033, EPlOGLG00000012055, EPlOGLG00000012090, EPlOGLG00000012142, EPlOGLG00000012181, EPlOGLG00000012222, EPlOGLG00000012395, EPlOGLG00000012488, EPlOGLG00000012528, EPlOGLG00000012549, EPlOGLG00000012579, EPlOGLG00000012645, EPlOGLG00000012673, EPlOGLG00000012696, EPlOGLG00000012706, EPlOGLG00000012779, EPlOGLG00000012797, EPlOGLG00000012846, EPlOGLG00000012850, EPlOGLG00000012892, EPlOGLG00000012909, EPlOGLG00000012978,
EPlOGLG00000012995, EPlOGLG00000012996, EPlOGLG00000013051, EPlOGLG00000013197, EPlOGLG00000013255, EPlOGLG00000013321, EPlOGLG00000013369, EPlOGLG00000013370, EPlOGLG00000013513, EPlOGLG00000013519, EPlOGLG00000013542, EPlOGLG00000013566, EPlOGLG00000013573, EPlOGLG00000013577, EPlOGLG00000013637, EPlOGLG00000013715, EPlOGLG00000013783, EPlOGLG00000013784, EPlOGLG00000013860, EPlOGLG00000013861, EPlOGLG00000013993, EPlOGLG00000014005, EPlOGLG00000014012, EPlOGLG00000014031, EPlOGLG00000014120,
EPlOGLG00000014192, EPlOGLG00000014231, EPlOGLG00000014235, EPlOGLG00000014395, EPlOGLG00000014409, EPlOGLG00000014414, EPlOGLG00000014449, EPlOGLG00000014463, EPlOGLG00000014479, EPlOGLG00000014480, EPlOGLG00000014546, EPlOGLG00000014592, EPlOGLG00000014609, EPlOGLG00000014658, EPlOGLG00000014792, EPlOGLG00000014840, EPlOGLG00000014902, EPlOGLG00000014924, EPlOGLG00000014959, EPlOGLG00000015149, EPlOGLG00000015183, EPlOGLG00000015216, EPlOGLG00000015219, EPlOGLG00000015229, EPlOGLG00000015352,
EPlOGLG00000015364, EPlOGLG00000015400, EPlOGLG00000015416, EPlOGLG00000015431, EPlOGLG00000015481, EPlOGLG00000015496, EPlOGLG00000015530, EPlOGLG00000015538, EPlOGLG00000015540, EPlOGLG00000015559, EPlOGLG00000015566, EPlOGLG00000015567, EPlOGLG00000015612, EPlOGLG00000015648, EPlOGLG00000015701, EPlOGLG00000015738, EPlOGLG00000015769, EPlOGLG00000015809, EPlOGLG00000015853, EPlOGLG00000015867, EPlOGLG00000015871, EPlOGLG00000015876, EPlOGLG00000015899, EPlOGLG00000015916, EPlOGLG00000016029,
EPlOGLG00000016081, EPlOGLG00000016107, EPlOGLG00000016124, EPlOGLG00000016156, EPlOGLG00000016208, EPlOGLG00000016316, EPlOGLG00000016394, EPlOGLG00000016402, EPlOGLG00000016430, EPlOGLG00000016443, EPlOGLG00000016519, EPlOGLG00000016543, EPlOGLG00000016574, EPlOGLG00000016577, EPlOGLG00000016608, EPlOGLG00000016612, EPlOGLG00000016677, EPlOGLG00000016682, EPlOGLG00000016784, EPlOGLG00000016846, EPlOGLG00000016866, EPlOGLG00000016884, EPlOGLG00000016905, EPlOGLG00000016959, EPlOGLG00000017175,
EPlOGLG00000017301, EPlOGLG00000017347, EPlOGLG00000017379, EPlOGLG00000017381, EPlOGLG00000017477, EPlOGLG00000017484, EPlOGLG00000017537, EPlOGLG00000017630, EPlOGLG00000017635, EPlOGLG00000017670, EPlOGLG00000017785, EPlOGLG00000017837, EPlOGLG00000017907, EPlOGLG00000017918, EPlOGLG00000017982, EPlOGLG00000017990, EPlOGLG00000018021, EPlOGLG00000018415, EPlOGLG00000018516, EPlOGLG00000018547, EPlOGLG00000018579, EPlOGLG00000018586, EPlOGLG00000018590, EPlOGLG00000018638, EPlOGLG00000018709,
EPlOGLG00000018743, EPlOGLG00000018757, EPlOGLG00000018776, EPlOGLG00000018785, EPlOGLG00000018819, EPlOGLG00000018839, EPlOGLG00000018983, EPlOGLG00000019093, EPlOGLG00000019125, EPlOGLG00000019150, EPlOGLG00000019153, EPlOGLG00000019156, EPlOGLG00000019175, EPlOGLG00000019180, EPlOGLG00000019181, EPlOGLG00000019184, EPlOGLG00000019196, EPlOGLG00000019197, EPlOGLG00000019213, EPlOGLG00000019216, EPlOGLG00000019234, EPlOGLG00000019239, EPlOGLG00000019266, EPlOGLG00000019268, EPlOGLG00000019274,
EPlOGLG00000019295, EPlOGLG00000019301, EPlOGLG00000019319, EPlOGLG00000019332, EPlOGLG00000019333, EPlOGLG00000019344, EPlOGLG00000019351, EPlOGLG00000019379, EPlOGLG00000019382, EPlOGLG00000019384, EPlOGLG00000019385, EPlOGLG00000019386, EPlOGLG00000019389, EPlOGLG00000019390, EPlOGLG00000019391, EPlOGLG00000019395, EPlOGLG00000019396, EPlOGLG00000019397, EPlOGLG00000019400, EPlOGLG00000019401, EPlOGLG00000019517, EPlOGLG00000019523, EPlOGLG00000019539, EPlOGLG00000019573, EPlOGLG00000019595,
EPlOGLG00000019665, EPlOGLG00000019699, EPlOGLG00000019700, EPlOGLG00000019813, EPlOGLG00000019899, EPlOGLG00000019915, EPlOGLG00000019919, EPlOGLG00000019920, EPlOGLG00000019948, EPlOGLG00000020084, EPlOGLG00000020119, EPlOGLG00000020169, EPlOGLG00000020208, EPlOGLG00000020228, EPlOGLG00000020229, EPlOGLG00000020247, EPlOGLG00000020288, EPlOGLG00000020324, EPlOGLG00000020333, EPlOGLG00000020416, EPlOGLG00000020432, EPlOGLG00000020512, EPlOGLG00000020650, EPlOGLG00000020674, EPlOGLG00000020786,
EPlOGLG00000020800, EPlOGLG00000020864, EPlOGLG00000020933, EPlOGLG00000020954, EPlOGLG00000021023, EPlOGLG00000021097, EPlOGLG00000021098, EPlOGLG00000021110, EPlOGLG00000021114, EPlOGLG00000021117, EPlOGLG00000021225, EPlOGLG00000021435, EPlOGLG00000021499, EPlOGLG00000021521, EPlOGLG00000021688, EPlOGLG00000021774, EPlOGLG00000021926, EPlOGLG00000021986, EPlOGLG00000022026, EPlOGLG00000022061, EPlOGLG00000022230, EPlOGLG00000022234, EPlOGLG00000022301, EPlOGLG00000022618, EPlOGLG00000022648,
EPlOGLG00000022666, EPlOGLG00000022733, EPlOGLG00000022743, EPlOGLG00000022754, EPlOGLG00000022780, EPlOGLG00000022935, EPlOGLG00000022955, EPlOGLG00000023015, EPlOGLG00000023048, EPlOGLG00000023077, EPlOGLG00000023108, EPlOGLG00000023144, EPlOGLG00000023302, EPlOGLG00000023470, EPlOGLG00000023494, EPlOGLG00000023524, EPlOGLG00000023623, EPlOGLG00000023693, EPlOGLG00000023719, EPlOGLG00000023780, EPlOGLG00000023784, EPlOGLG00000023803, EPlOGLG00000023807, EPlOGLG00000023818, EPlOGLG00000023937,
EPlOGLG00000023953, EPlOGLG00000023988, EPlOGLG00000024117, EPlOGLG00000024163, EPlOGLG00000024172, EPlOGLG00000024173, EPlOGLG00000024223, EPlOGLG00000024283, EPlOGLG00000024423, EPlOGLG00000024494, EPlOGLG00000024514, EPlOGLG00000024572, EPlOGLG00000024583, EPlOGLG00000024648, EPlOGLG00000024725, EPlOGLG00000024762, EPlOGLG00000024783, EPlOGLG00000024808, EPlOGLG00000024810, EPlOGLG00000024870, EPlOGLG00000024873, EPlOGLG00000024908, EPlOGLG00000024912, EPlOGLG00000025165, EPlOGLG00000025166,
EPlOGLG00000025168, EPlOGLG00000025219, EPlOGLG00000025268, EPlOGLG00000025280, EPlOGLG00000025322, EPlOGLG00000025348, EPlOGLG00000025374, EPlOGLG00000025403, EPlOGLG00000025421, EPlOGLG00000025464, EPlOGLG00000025507, EPlOGLG00000025534, EPlOGLG00000025550, EPlOGLG00000025565, EPlOGLG00000025577, EPlOGLG00000025578, EPlOGLG00000025654, EPlOGLG00000025768, EPlOGLG00000025818, EPlOGLG00000025858, EPlOGLG00000025879, EPlOGLG00000025881, EPlOGLG00000025943, EPlOGLG00000025970, EPlOGLG00000026000,
EPlOGLG00000026039, EPlOGLG00000026043, EPlOGLG00000026049, EPlOGLG00000026078, EPlOGLG00000026442, EPlOGLG00000026454, EPlOGLG00000026476, EPlOGLG00000026726, EPlOGLG00000026739, EPlOGLG00000026987, EPlOGLG00000026991, EPlOGLG00000027006, EPlOGLG00000027011, EPlOGLG00000027015, EPlOGLG00000027065, EPlOGLG00000027260, EPlOGLG00000027274, EPlOGLG00000027327, EPlOGLG00000027369, EPlOGLG00000027421, EPlOGLG00000027467, EPlOGLG00000027496, EPlOGLG00000027571, EPlOGLG00000027674, EPlOGLG00000027705,
EPlOGLG00000027714, EPlOGLG00000027789, EPlOGLG00000027830, EPlOGLG00000027917, EPlOGLG00000027946, EPlOGLG00000027957, EPlOGLG00000027958, EPlOGLG00000028164, EPlOGLG00000028294, EPlOGLG00000028362, EPlOGLG00000028387, EPlOGLG00000028407, EPlOGLG00000028495, EPlOGLG00000028604, EPlOGLG00000028655, EPlOGLG00000028691, EPlOGLG00000028732, EPlOGLG00000028733, EPlOGLG00000028780, EPlOGLG00000028880, EPlOGLG00000028891, EPlOGLG00000028896, EPlOGLG00000028899, EPlOGLG00000028937, EPlOGLG00000028957,
EPlOGLG00000028969, EPlOGLG00000028985, EPlOGLG00000028986, EPlOGLG00000029000, EPlOGLG00000029068, EPlOGLG00000029111, EPlOGLG00000029162, EPlOGLG00000029163, EPlOGLG00000029222, EPlOGLG00000029344, EPlOGLG00000029422, EPlOGLG00000029449, EPlOGLG00000029486, EPlOGLG00000029512, EPlOGLG00000029611, EPlOGLG00000029626, EPlOGLG00000029704, EPlOGLG00000029752, EPlOGLG00000029759, EPlOGLG00000029761, EPlOGLG00000029765, EPlOGLG00000029773, EPlOGLG00000029775, EPlOGLG00000029777, EPlOGLG00000029865,
EPlOGLG00000030014, EPlOGLG00000030123, EPlOGLG00000030186, EPlOGLG00000030193, EPlOGLG00000030429, EPlOGLG00000030455, EPlOGLG00000030461, EPlOGLG00000030462, EPlOGLG00000030463, EPlOGLG00000030464, EPlOGLG00000030465, EPlOGLG00000030467, EPlOGLG00000030469, EPlOGLG00000030470, EPlOGLG00000030722, EPlOGLG00000030725, EPlOGLG00000030740, EPlOGLG00000030750, EPlOGLG00000030752, EPlOGLG00000030756, EPlOGLG00000030762, EPlOGLG00000030766, EPlOGLG00000030789, EPlOGLG00000030803, EPlOGLG00000030944,
EPlOGLG00000030980, EPlOGLG00000031018, EPlOGLG00000031021, EPlOGLG00000031255, EPlOGLG00000031342, EPlOGLG00000031414, EPlOGLG00000031495, EPlOGLG00000031536, EPlOGLG00000031584, EPlOGLG00000031704, EPlOGLG00000031758, EPlOGLG00000031781, EPlOGLG00000031820, EPlOGLG00000032046, EPlOGLG00000032081, EPlOGLG00000032188, EPlOGLG00000032201, EPlOGLG00000032202, EPlOGLG00000032207, EPlOGLG00000032208, EPlOGLG00000032210, EPlOGLG00000032211, EPlOGLG00000032217, EPlOGLG00000032221, EPlOGLG00000032229,
EPlOGLG00000032254, EPlOGLG00000032333, EPlOGLG00000032419, EPlOGLG00000032424, EPlOGLG00000032432, EPlOGLG00000032438, EPlOGLG00000032441, EPlOGLG00000032447, EPlOGLG00000032448, EPlOGLG00000032454, EPlOGLG00000032460, EPlOGLG00000032468, EPlOGLG00000032471, EPlOGLG00000032475, EPlOGLG00000032476, EPlOGLG00000032477, EPlOGLG00000032490, EPlOGLG00000032514, EPlOGLG00000032536, EPlOGLG00000032547, EPlOGLG00000032549, EPlOGLG00000032555, EPlOGLG00000032558, EPlOGLG00000032620, EPlOGLG00000032622,
EPlOGLG00000032642, EPlOGLG00000032651, EPlOGLG00000032652, EPlOGLG00000032664, EPlOGLG00000032666, EPlOGLG00000032667, EPlOGLG00000032680, EPlOGLG00000032682, EPlOGLG00000032684, EPlOGLG00000032698, EPlOGLG00000032705, EPlOGLG00000032710, EPlOGLG00000032711, EPlOGLG00000032712, EPlOGLG00000032717, EPlOGLG00000032721, EPlOGLG00000032723, EPlOGLG00000032769, EPlOGLG00000032789, EPlOGLG00000032810, EPlOGLG00000032821, EPlOGLG00000033006, EPlOGLG00000033096, EPlOGLG00000033121, EPlOGLG00000033146,
EPlOGLG00000033273, EPlOGLG00000033297, EPlOGLG00000033347, EPlOGLG00000033501, EPlOGLG00000033555, EPlOGLG00000033601, EPlOGLG00000033891, EPlOGLG00000033953, EPlOGLG00000034104, EPlOGLG00000034148, EPlOGLG00000034229, EPlOGLG00000034263, EPlOGLG00000034280, EPlOGLG00000034354, EPlOGLG00000034392, EPlOGLG00000034491, EPlOGLG00000034761, EPlOGLG00000034781, EPlOGLG00000034805, EPlOGLG00000034915, EPlOGLG00000034969, EPlOGLG00000034974, EPlOGLG00000035016, EPlOGLG00000035050, EPlOGLG00000035098,
EPlOGLG00000035100, EPlOGLG00000035101, EPlOGLG00000035102, EPlOGLG00000035142, EPlOGLG00000035240, EPlOGLG00000035359, EPlOGLG00000035434, EPlOGLG00000035557, EPlOGLG00000035608, EPlOGLG00000035610, EPlOGLG00000035619, EPlOGLG00000035760, EPlOGLG00000035762, EPlOGLG00000035839, EPlOGLG00000035843, EPlOGLG00000035852, EPlOGLG00000035854, EPlOGLG00000035856, EPlOGLG00000035858, EPlOGLG00000035868, EPlOGLG00000035874, EPlOGLG00000035896, EPlOGLG00000035898, EPlOGLG00000035903, EPlOGLG00000035908,
EPlOGLG00000035926, EPlOGLG00000035958, EPlOGLG00000035980, EPlOGLG00000036048, EPlOGLG00000036168, EPlOGLG00000036187, EPlOGLG00000036188, EPlOGLG00000036212, EPlOGLG00000036247, EPlOGLG00000036333, EPlOGLG00000036334, EPlOGLG00000036335, EPlOGLG00000036336, EPlOGLG00000036414, EPlOGLG00000036415, EPlOGLG00000036468, EPlOGLG00000036520, EPlOGLG00000036521, EPlOGLG00000036522, EPlOGLG00000036540, EPlOGLG00000036708, EPlOGLG00000036756, EPlOGLG00000036777, EPlOGLG00000036800, EPlOGLG00000036858,
EPlOGLG00000037124, EPlOGLG00000037218, EPlOGLG00000037228, EPlOGLG00000037274, EPlOGLG00000037294, EPlOGLG00000037307, EPlOGLG00000037358, EPlOGLG00000037402, EPlOGLG00000037476, EPlOGLG00000037618, EPlOGLG00000037656, EPlOGLG00000037751, EPlOGLG00000037841, EPlOGLG00000038027, EPlOGLG00000038158, EPlOGLG00000038176, EPlOGLG00000038328, EPlOGLG00000038388, EPlOGLG00000038486, EPlOGLG00000038505, EPlOGLG00000038524, EPlOGLG00000038534, EPlOGLG00000038882, EPlOGLG00000038904, EPlOGLG00000038934,
EPlOGLG00000038935, EPlOGLG00000039044, EPlOGLG00000039083, EPlOGLG00000039291, EPlOGLG00000039590, EPlOGLG00000039593, EPlOGLG00000039670, EPlOGLG00000039695, EPlOGLG00000039718, EPlOGLG00000039776, EPlOGLG00000039833, EPlOGLG00000039969, EPlOGLG00000040062, EPlOGLG00000040088, EPlOGLG00000040173, EPlOGLG00000040190, EPlOGLG00000040198, EPlOGLG00000040223, EPlOGLG00000040303, EPlOGLG00000040336, EPlOGLG00000040344, EPlOGLG00000040345, EPlOGLG00000040378, EPlOGLG00000040399, EPlOGLG00000040419,
EPlOGLG00000040468, EPlOGLG00000040508, EPlOGLG00000040536, EPlOGLG00000040557, EPlOGLG00000040597, EPlOGLG00000040599, EPlOGLG00000040603, EPlOGLG00000040610, EPlOGLG00000040625, EPlOGLG00000040637, EPlOGLG00000040667, EPlOGLG00000040719, EPlOGLG00000040796, EPlOGLG00000040890, EPlOGLG00000040965, EPlOGLG00000040973, EPlOGLG00000040988, EPlOGLG00000041019, EPlOGLG00000041039, EPlOGLG00000041058, EPlOGLG00000041179, ORGLA01G0002100, ORGLA01G0003000, ORGLA01G0008000, ORGLA01G0024300,
ORGLA01G0029600, ORGLA01G0029800, ORGLA01G0030100, ORGLA01G0030300, ORGLA01G0034100, ORGLA01G0034200, ORGLA01G0038800, ORGLA01G0041300, ORGLA01G0043900, ORGLA01G0049000, ORGLA01G0049900, ORGLA01G0056000, ORGLA01G0057300, ORGLA01G0060000, ORGLA01G0060300, ORGLA01G0062000, ORGLA01G0064000, ORGLA01G0064100, ORGLA01G0065600, ORGLA01G0067100, ORGLA01G0074900, ORGLA01G0078300, ORGLA01G0078600, ORGLA01G0078700, ORGLA01G0080300,
ORGLA01G0083400, ORGLA01G0083500, ORGLA01G0084500, ORGLA01G0089700, ORGLA01G0090600, ORGLA01G0094800, ORGLA01G0098300, ORGLA01G0099400, ORGLA01G0100000, ORGLA01G0100500, ORGLA01G0102400, ORGLA01G0107000, ORGLA01G0108800, ORGLA01G0109900, ORGLA01G0110100, ORGLA01G0113500, ORGLA01G0116700, ORGLA01G0116900, ORGLA01G0117300, ORGLA01G0118700, ORGLA01G0122600, ORGLA01G0123500, ORGLA01G0129500, ORGLA01G0130800, ORGLA01G0134900,
ORGLA01G0137500, ORGLA01G0137900, ORGLA01G0139200, ORGLA01G0140300, ORGLA01G0144300, ORGLA01G0148500, ORGLA01G0151900, ORGLA01G0153500, ORGLA01G0154500, ORGLA01G0156400, ORGLA01G0158500, ORGLA01G0162800, ORGLA01G0163800, ORGLA01G0164600, ORGLA01G0164900, ORGLA01G0166900, ORGLA01G0171100, ORGLA01G0172300, ORGLA01G0174900, ORGLA01G0176400, ORGLA01G0181500, ORGLA01G0182400, ORGLA01G0183100, ORGLA01G0186500, ORGLA01G0194900
